Organism: Bos indicus. Proteins placed by automatic annotation (unreviewed entries).

Member: very-long-chain 3-oxoacyl-CoA synthase (EC 2.3.1.199). Genes: ELOVL3 (A0A6P5E133)
  a very-long-chain acyl-CoA + malonyl-CoA + H(+) = a very-long-chain 3-oxoacyl-CoA + CO2 + CoA [RHEA:32727]
Member: very-long-chain 3-oxoacyl-CoA synthase (EC 2.3.1.199). Genes: ELOVL5 (A0A6P5DUE4)
  a very-long-chain acyl-CoA + malonyl-CoA + H(+) = a very-long-chain 3-oxoacyl-CoA + CO2 + CoA [RHEA:32727]
  (5Z,8Z,11Z,14Z)-eicosatetraenoyl-CoA + malonyl-CoA + H(+) = (7Z,10Z,13Z,16Z)-3-oxodocosatetraenoyl-CoA + CO2 + CoA [RHEA:36475]
  (9Z)-octadecenoyl-CoA + malonyl-CoA + H(+) = 3-oxo-(11Z)-eicosenoyl-CoA + CO2 + CoA [RHEA:36511]
  (9Z,12Z)-octadecadienoyl-CoA + malonyl-CoA + H(+) = (11Z,14Z)-3-oxoicosa-11,14-dienoyl-CoA + CO2 + CoA [RHEA:36503]
  (9Z,12Z,15Z)-octadecatrienoyl-CoA + malonyl-CoA + H(+) = (11Z,14Z,17Z)-3-oxoeicosatrienoyl-CoA + CO2 + CoA [RHEA:36523]
  (6Z,9Z,12Z)-octadecatrienoyl-CoA + malonyl-CoA + H(+) = 3-oxo-(8Z,11Z,14Z)-eicosatrienoyl-CoA + CO2 + CoA [RHEA:35379]
  (6Z,9Z,12Z,15Z)-octadecatetraenoyl-CoA + malonyl-CoA + H(+) = 3-oxo-(8Z,11Z,14Z,17Z)-eicosatetraenoyl-CoA + CO2 + CoA [RHEA:35391]
  (9Z)-hexadecenoyl-CoA + malonyl-CoA + H(+) = 3-oxo-(11Z)-octadecenoyl-CoA + CO2 + CoA [RHEA:39675]
  (11Z)-octadecenoyl-CoA + malonyl-CoA + H(+) = 3-oxo-(13Z)-eicosenoyl-CoA + CO2 + CoA [RHEA:39679]
Member: acyl-CoA 6-desaturase (EC 1.14.19.3). Genes: FADS2 (A0A6P5BJW1)
  (9Z,12Z,15Z)-octadecatrienoyl-CoA + 2 Fe(II)-[cytochrome b5] + O2 + 2 H(+) = (6Z,9Z,12Z,15Z)-octadecatetraenoyl-CoA + 2 Fe(III)-[cytochrome b5] + 2 H2O [RHEA:47144]
  (9Z,12Z)-octadecadienoyl-CoA + 2 Fe(II)-[cytochrome b5] + O2 + 2 H(+) = (6Z,9Z,12Z)-octadecatrienoyl-CoA + 2 Fe(III)-[cytochrome b5] + 2 H2O [RHEA:47140]
  (9Z,12Z,15Z,18Z,21Z)-tetracosapentaenoyl-CoA + 2 Fe(II)-[cytochrome b5] + O2 + 2 H(+) = (6Z,9Z,12Z,15Z,18Z,21Z)-tetracosahexaenoyl-CoA + 2 Fe(III)-[cytochrome b5] + 2 H2O [RHEA:36999]
  (11Z,14Z)-eicosadienoyl-CoA + 2 Fe(II)-[cytochrome b5] + O2 + 2 H(+) = (8Z,11Z,14Z)-eicosatrienoyl-CoA + 2 Fe(III)-[cytochrome b5] + 2 H2O [RHEA:39567]
  (11E)-octadecenoyl-CoA + 2 Fe(II)-[cytochrome b5] + O2 + 2 H(+) = (6Z,11E)-octadecadienoyl-CoA + 2 Fe(III)-[cytochrome b5] + 2 H2O [RHEA:46064]
  (11Z,14Z,17Z)-eicosatrienoyl-CoA + 2 Fe(II)-[cytochrome b5] + O2 + 2 H(+) = (8Z,11Z,14Z,17Z)-eicosatetraenoyl-CoA + 2 Fe(III)-[cytochrome b5] + 2 H2O [RHEA:39571]
Other members. Genes: FADS1 (A0A6P5AUB8), FADS3 (A0A6P5B1F9), LOC109570060 (A0A6P5CZK5), LOC109570056 (A0A6P5D232)

Pathway: polyunsaturated fatty acid biosynthesis (lipid metabolism) in Bos indicus.
